Lipoprotein biosynthesis (diacylglyceryl transfer) in Paraeggerthella hongkongensis

Class: Protein modification. Proteins placed by automatic annotation (unreviewed entries).

Member: phosphatidylglycerol--prolipoprotein diacylglyceryl transferase (EC 2.5.1.145). Genes: lgt (DMP08_04395, A0A3N0BGC4)
  L-cysteinyl-[prolipoprotein] + a 1,2-diacyl-sn-glycero-3-phospho-(1'-sn-glycerol) = an S-1,2-diacyl-sn-glyceryl-L-cysteinyl-[prolipoprotein] + sn-glycerol 1-phosphate + H(+) [RHEA:56712]
